One subsystem of EMBL GEMs Arachidicoccus rhizosphaerae Vu 144, a genome-scale metabolic model of Arachidicoccus rhizosphaerae Vu 144: 29 reactions and 14 genes.
The model file names no subsystems; reactions are grouped by the subsystem or pathway that their identifiers have in BiGG, VMH, KEGG or MetaCyc, so a group may be only a fragment of its pathway.

1. Arsenate reductase, EC 1.20.4.1
   Arsenate + 2 Reduced glutathione → Arsenite + Oxidized glutathione + H2O  (cytosol)
   Genes: WP_091397480.1

2. Chloride transport out via proton antiport (2:1) (periplasm)
   H+ [cytosol] + 2 Chloride [periplasm] → 2 Chloride [cytosol] + H+ [periplasm]
   Genes: WP_091393509.1

3. Cobalt (Co+2) transport out via proton antiport (periplasm)
   Co2+ [cytosol] + H+ [periplasm] → H+ [cytosol] + Co2+ [periplasm]
   Genes: WP_091397929.1

4. Copper (Cu+2) ABC transporter (periplasm), EC 3.6.3.4
   ATP [cytosol] + Cu2+ [cytosol] + H2O [cytosol] → ADP [cytosol] + H+ [cytosol] + Phosphate [cytosol] + Cu2+ [periplasm]
   Genes: WP_091391998.1

5. Ferrichrome transport via ABC system (periplasm), EC 3.6.3.34
   ATP [cytosol] + H2O [cytosol] + Ferrichrome [periplasm] → ADP [cytosol] + Ferrichrome [cytosol] + H+ [cytosol] + Phosphate [cytosol]

6. Ferrichrome reductase
   2 Ferrichrome + Reduced riboflavin → 2 Fe2+ + 2 Ferrichrome minus Fe(III) + 2 H+ + Riboflavin  (cytosol)

7. Iron (Fe+2) transport out via proton antiport (periplasm)
   Fe2+ [cytosol] + H+ [periplasm] → H+ [cytosol] + Fe2+ [periplasm]
   Genes: WP_091397929.1

8. Iron (II) transport via ABC system (periplasm)
   ATP [cytosol] + H2O [cytosol] + Fe2+ [periplasm] → ADP [cytosol] + Fe2+ [cytosol] + H+ [cytosol] + Phosphate [cytosol]
   Genes: WP_091393348.1

9. Ferrichrome (minus Fe) secretion (to periplasm)
   Ferrichrome minus Fe(III) [cytosol] + H+ [periplasm] → H+ [cytosol] + Ferrichrome minus Fe(III) [periplasm]

10. Ferrichrome (minus Fe) secretion (to extracellular)
   Ferrichrome minus Fe(III) [periplasm] + H+ [periplasm] → H+ [cytosol] + Ferrichrome minus Fe(III) [extracellular space]

11. Fe-enterobactin transport via ABC system (periplasm), EC 3.6.3.34
   ATP [cytosol] + H2O [cytosol] + Fe-enterobactin [periplasm] → ADP [cytosol] + Fe-enterobactin [cytosol] + H+ [cytosol] + Phosphate [cytosol]

12. Fe-enterobactin reduction (Fe(III)-unloading)
   2 Fe-enterobactin + Reduced riboflavin → 2 Enterochelin + 2 Fe2+ + 2 H+ + Riboflavin  (cytosol)

13. Enterochelin transport (secretion periplasm)
   Enterochelin [periplasm] + H+ [periplasm] → H+ [cytosol] + Enterochelin [extracellular space]
   Genes: WP_091394840.1

14. Magnesium (Mg+2) ABC transporter (ubtake, periplasm), EC 3.6.3.2
   ATP [cytosol] + H2O [cytosol] + Magnesium [periplasm] → ADP [cytosol] + H+ [cytosol] + Magnesium [cytosol] + Phosphate [cytosol]
   Genes: WP_091393158.1 or WP_091399256.1

15. Manganese (Mn+2) transport out via proton antiport (periplasm)
   Mn2+ [cytosol] + H+ [periplasm] → H+ [cytosol] + Mn2+ [periplasm]
   Genes: WP_091397929.1

16. Sodium proton antiporter (H:NA is 2) (periplasm)
   Sodium [cytosol] + 2 H+ [periplasm] → 2 H+ [cytosol] + Sodium [periplasm]
   Genes: WP_091396865.1

17. Sodium transport out via proton antiport (cytoplasm to periplasm)
   Sodium [cytosol] + H+ [periplasm] → H+ [cytosol] + Sodium [periplasm]
   Genes: WP_091401303.1

18. Ammonia reversible transport (periplasm)
   Ammonium [periplasm] ⇌ Ammonium [cytosol]
   Genes: none (spontaneous)

19. Nickle (Ni+2) transport out via proton antiport (periplasm)
   Nickel [cytosol] + H+ [periplasm] → H+ [cytosol] + Nickel [periplasm]
   Genes: WP_091397929.1

20. NO transport (diffusion)
   Nitric oxide [periplasm] ⇌ Nitric oxide [cytosol]
   Genes: none (spontaneous)

21. Phosphate reversible transport via symport (periplasm)
   H+ [periplasm] + Phosphate [periplasm] ⇌ H+ [cytosol] + Phosphate [cytosol]
   Genes: WP_091396745.1

22. Sulfate transport in via proton symport (periplasm to cytoplasm)
   H+ [periplasm] + Sulfate [periplasm] → H+ [cytosol] + Sulfate [cytosol]

23. Cadmium (Cd+2) transport out via proton antiport (periplasm)
   Cadmium [cytosol] + H+ [periplasm] → H+ [cytosol] + Cadmium [periplasm]
   Genes: WP_091397929.1

24. Cadmium (+2) transport in via permease (no H+)
   Cadmium [periplasm] → Cadmium [cytosol]

25. Potassium transport in via proton symport (periplasm)
   H+ [periplasm] + Potassium [periplasm] → H+ [cytosol] + Potassium [cytosol]
   Genes: WP_091395157.1

26. Potassium transport out via proton antiport (periplasm)
   Potassium [cytosol] + H+ [periplasm] → H+ [cytosol] + Potassium [periplasm]
   Genes: WP_091398005.1

27. Zinc (Zn+2) ABC transporter, efflux (periplasm), EC 3.6.3.5
   ATP [cytosol] + H2O [cytosol] + Zinc [cytosol] → ADP [cytosol] + H+ [cytosol] + Phosphate [cytosol] + Zinc [periplasm]
   Genes: WP_091401249.1

28. Zinc transport in via permease (no H+)
   Zinc [periplasm] → Zinc [cytosol]

29. Zinc (Zn+2) transport out via proton antiport (periplasm)
   Zinc [cytosol] + H+ [periplasm] → H+ [cytosol] + Zinc [periplasm]
   Genes: WP_091397929.1

Genes: WP_091397480.1, WP_091397929.1, WP_091393509.1, WP_091391998.1, WP_091393348.1, WP_091394840.1, WP_091395157.1, WP_091398005.1, WP_091393158.1, WP_091399256.1, WP_091396865.1, WP_091401303.1, WP_091396745.1, WP_091401249.1

Subsystem: Inorganic Ion Transport and Metabolism